Pathway: Inositol phosphate metabolism - Candidatus Arsenophonus lipoptenae
KEGG pathway asy00562
Organism: Candidatus Arsenophonus lipoptenae (Prokaryotes > Bacteria > Enterobacteria > Arsenophonus)
Genes are placed on KEGG's reference pathway by orthology. The organism may not use every step.
Only part of this genome's gene assignments is listed here.
Class: Metabolism > Carbohydrate metabolism

Reactions:
* 1D-myo-Inositol 3-phosphate => myo-Inositol. 1D-myo-Inositol 3-phosphate + H2O <=> myo-Inositol + Orthophosphate (R01187, EC 3.1.3.25). Catalysed by myo-inositol-1(or 4)-monophosphatase: suhB (AUT07_00118).
* Inositol 1-phosphate => myo-Inositol. Inositol 1-phosphate + H2O <=> myo-Inositol + Orthophosphate (R01185, EC 3.1.3.25). Catalysed by myo-inositol-1(or 4)-monophosphatase: suhB.
* Glycerone phosphate => D-Glyceraldehyde 3-phosphate. D-Glyceraldehyde 3-phosphate <=> Glycerone phosphate (R01015, EC 5.3.1.1). Catalysed by triosephosphate isomerase (TIM): tpiA (AUT07_00401).
* myo-Inositol 4-phosphate => myo-Inositol. myo-Inositol 4-phosphate + H2O <=> myo-Inositol + Orthophosphate (R01186, EC 3.1.3.25). Catalysed by myo-inositol-1(or 4)-monophosphatase: suhB.
